IL6 signaling
Organism: Equus caballus. WikiPathways WP364.
This pathway was inferred from Homo sapiens pathway WP364.gpml (WP364_r142066) with a 98.0% conversion rate.
Classified as: interleukin-6 signaling pathway; Interleukin mediated signaling pathway

IL-6 is a pleiotropic cytokine with important role in immune regulation, hematopoiesis, inflammation and oncogenesis. IL-6-type cytokines exert their action via the signal transducer gp130 that associates with IL6R in a cooperative manner to form a hexameric signal transducing complex, capable of activating the down stream mediators of this signaling pathway. This mechanism of signal transduction is shared by other members of the IL-6 type cytokines like IL-11, leukaemia inhibitory factor, oncostatin M, ciliary neurotrophic factor and cardiotrophin-1 that use gp130 as a common subunit of the signal transducing complex. IL-6 stimulation leads to the activation of JAK/STAT pathway. Both STAT1 and STAT3 are phosphorylated and are able to form homo- and heterodimers after activation leading to their nuclear localization and subsequent regulation of transcription of respective target genes. SHP-2 is one of the ubiquitous tyrosine phosphatases and IL-6 stimulation leads to the SHP2-dependent activation of MAPKs, it also links the Grb2-SOS complex and Gab1 to gp130. Phosphorylated Gab1 acts as an adapter and is involved in the indirect association of SHP-2 and PI-3 kinase. Downstream activation of Vav1, Rac-1 and MAP2K4 is necessary for the IL-6-mediated STAT3 phosphorylation and transactivation to accomplish its effects. STAT3 is also phosphorylated by PKCD and it causes inhibition of STAT3 DNA binding and transcriptional activity. PTPN11 and SOCS3 exert inhibitory function and thus lead to down regulation of the signaling cascade.

Please access this pathway at NetSlim database.

If you use this pathway, please cite the following paper:
Kandasamy, K., Mohan, S. S., Raju, R., Keerthikumar, S., Kumar, G. S. S., Venugopal, A. K., Telikicherla, D., Navarro, J. D., Mathivanan, S., Pecquet, C., Gollapudi, S. K., Tattikota, S. G., Mohan, S., Padhukasahasram, H., Subbannayya, Y., Goel, R., Jacob, H. K. C., Zhong, J., Sekhar, R., Nanjappa, V., Balakrishnan, L., Subbaiah, R., Ramachandra, Y. L., Rahiman, B. A., Prasad, T. S. K., Lin, J., Houtman, J. C. D., Desiderio, S., Renauld, J., Constantinescu, S. N., Ohara, O., Hirano, T., Kubo, M., Singh, S., Khatri, P., Draghici, S., Bader, G. D., Sander, C., Leonard, W. J. and Pandey, A. (2010). NetPath: A public resource of curated signal transduction pathways.  Genome Biology . 11:R3.

Proteins on this pathway have targeted assays available via the CPTAC Assay Portal.

Steps of the pathway:
- SOCS3 -| JAK1
- JAK1 -> PTPN11
- PTPN11 -> GAB1 {P} (IL-6 stimulates the tyrosine phosphorylation of Gab1. Gab1 further forms a complex with SHP-2 and the p85 subunit of PI3 kinase in HepG2 cells.)
- GAB1 {P} -> PIK3R1
- SHC1 -> GRB2
- GRB2 -> PTPN11
- GRB2 -> VAV1 {P}
- GRB2 -> SOS1 {P}
- GRB2 -> GAB1 {P}
- VAV1 {P} -> RAC1 {GTP} (IL-6 stimulates the interaction of VAV1 with RAC1 in HepG2 cells.)
- RAC1 {GTP} -> MAP2K4 {P} (dashed line)
- MAP2K4 {P} -> PRKCD {P} (dashed line; IL-6 receptor stimulation induces the phosphorylation of MKK4 which mediates the phosphorylation of PKC delta in HepG2 cells.)
- PRKCD {P} -> STAT3 {P}
- STAT3 {P} -> STAT3 (IL-6 stimulation induces the phosphorylation of STAT3 at Ser 705 and subsequently its homodimerization in COS-7 cells and murine Ba/F3 cells.)
- STAT3 -> STAT3 (dashed line)
- SOS1 {P} -> MAP2K1 {P} (dashed line)
- STAT1 {P} -> STAT1 (IL-6 stimulation induces the phosphorylation and activation of STAT1 and STAT3 and its subsequent heterodimerisation in murine Ba/F3 cells)
- STAT1 -> STAT3
- STAT1 -> STAT1 (dashed line)
- MAP2K2 {P} -> MAPK1 {P} (dashed line)
- PIK3R2 -> AKT1 {P} (dashed line)
- AKT1 {P} -> BAD (dashed line)
- AKT1 {P} -> GSK3B (dashed line)
- AKT1 {P} -> RPS6KB1 (dashed line; IL-6 receptor stimulation induced the phosphorylation of p70S6K at Ser411, Thr421/Ser424, and Thr389 residues in AF-10 cells.)
- MAP3K7 -> STAT3
- MAP3K7 -> MAP3K7 (dashed line)
- MAP3K7 -> NLK
- NLK -> STAT3
- STAT1 -> STAT3 (dashed line)
- STAT3 -> NR2F6
- HDAC1 -> STAT3
- JAK2 -> (IL6, IL6R, IL6ST)
- JAK2 -> PTPN11
- STAT1 -> STAT regulated gene; expression (PRDM1, IRF1, BCL2L1, VIP, A2M, CRP, JUNB, TIMP1, IL6ST) (dashed line)

Gene products (44): MAP2K1, IL6, STAT3, GRB2, MAPK3, STAT1, SOS1, MAP2K2, MAP2K4, PRKCD, GAB1, MAPK1, RPS6KB1, HCK, AKT1, PIK3R1, RAC1, GSK3B, SHC1, IL6R, VAV1, IL6ST, JAK1, PIK3R2, JAK2, SOCS3, BAD, TYK2, PTPN11, PRDM1, MAP3K7, IRF1, BCL2L1, CREBBP, VIP, A2M, CRP, JUNB, HDAC1, TIMP1, NLK, NCOA1, NR2F6, AGT

Diagram labels: Legend; Protein; mRNA; Enzyme complex; Protein - protein dissociation; Leads to through unknown mechanism; Negative regulation of gene expression; Auto catalysis; Demethylation; Palmitoylation; Proteolytic cleavage; Induced catalysis; Induced activation; Small molecule; Molecule; Translocation; Plasma membrane; Cytoplasm; Extracellular; Endosome; Endoplasmic reticulum; Golgi apparatus; Mitochondrion; Nucleus
Notes on components:
- GAB1 {P}: IL-6 stimulates the tyrosine phosphorylation of Gab1. Gab1 further forms a complex with SHP-2 and the p85 subunit of PI3 kinase in HepG2 cells.
References:
- Kandasamy K et al. (2010) NetPath: a public resource of curated signal transduction pathways. Genome Biol. PMID 20067622